Gut microbiome atlas model msp_0678: D-Glutamine and D-glutamate metabolism
Organism: unclassified Ruminococcaceae (metagenomic species pangenome msp_0678)
4 reactions.
The model file names no subsystems; reactions are grouped by the subsystem or pathway that their identifiers have in BiGG, VMH, KEGG or MetaCyc, so a group may be only a fragment of its pathway.

reaction | equation | compartment | EC | gene rule | PMID
rxn00193: L-Glutamate racemase | L-Glutamate <-> D-Glutamate | cytosol | 5.1.1.3 | - | -
rxn02008: UDP-N-acetylmuramoyl-L-alanine:D-glutamate ligase(ADP-forming) | ATP + D-Glutamate + UDP-N-acetylmuramoyl-L-alanine -> ADP + Phosphate + H+ + UDP-N-acetylmuramoyl-L-alanyl-D-glutamate | cytosol | 6.3.2.9 | - | -
rxn01153: D-Glutamine amidohydrolase | H2O + D-Glutamine -> NH3 + D-Glutamate | cytosol | 3.5.1.2, 3.5.1.35, 3.5.1.38 | - | -
rxn02286: UDP-N-acetylmuramate:L-alanine ligase (ADP-forming) | ATP + L-Alanine + UDP-MurNAc -> ADP + Phosphate + H+ + UDP-N-acetylmuramoyl-L-alanine | cytosol | 6.3.2.8 | - | -